CTP biosynthesis via de novo pathway in Dickeya fangzhongdai

Class: Pyrimidine metabolism. Proteins placed by automatic annotation (unreviewed entries).

Sub-pathway: UDP from UMP (UMPK route)
Step 1 of 1: UMP kinase (EC 2.7.4.22). Genes: pyrH (CVE23_05385, A0A2K8QIY2)
  UMP + ATP = UDP + ADP [RHEA:24400]

Sub-pathway: CTP from UDP
Step 2 of 2: CTP synthase (glutamine hydrolyzing) (EC 6.3.4.2). Genes: CVE23_01370 (A0A2K8QGW3)
  UTP + L-glutamine + ATP + H2O = CTP + L-glutamate + ADP + phosphate + 2 H(+) [RHEA:26426]
Step 2 of 2: CTP synthase (glutamine hydrolyzing) (EC 6.3.4.2). Genes: pyrG (CVE23_17745, A0A2K8QQA6)
  UTP + L-glutamine + ATP + H2O = CTP + L-glutamate + ADP + phosphate + 2 H(+) [RHEA:26426]
  L-glutamine + H2O = L-glutamate + NH4(+) [RHEA:15889]
  UTP + NH4(+) + ATP = CTP + ADP + phosphate + 2 H(+) [RHEA:16597]
